MapMan bin: RNA biosynthesis > RNA polymerase II-dependent transcription > transcription initiation > SNAP snRNA transcription factor complex > component SNAPC4
Species: Populus trichocarpa
Database: MapMan bin assignment (PLAZA 5.0)
Identifier: 15.3.3.7.3
Parent bin: RNA biosynthesis > RNA polymerase II-dependent transcription > transcription initiation > SNAP snRNA transcription factor complex

Genes assigned to this bin (1):
- LOC7462515 (uncharacterized LOC7462515)
